Carbohydrate-active enzymes of one genome, by CAZy family (locus or protein name [GenBank protein]).
Glycoside Hydrolases (GH) in 46 proteins; GlycosylTransferases (GT) in 41 proteins; Polysaccharide Lyases (PL) in 4 proteins; Carbohydrate Esterases (CE) in 10 proteins; Carbohydrate-Binding Modules (CBM) in 21 proteins

GH1 (2): D9C10_19410 [AYK59141.1]; D9C10_00740 [AYK55841.1]
GH3 (1): D9C10_21065 [AYK59402.1]
GH4 (4): D9C10_13480 [AYK58098.1]; D9C10_01885 [AYK56043.1]; D9C10_18590 [AYK59002.1]; D9C10_02415 [AYK56136.1]
GH5+CBM3 (1): D9C10_08065 [AYK57135.1]
GH11 (1): D9C10_07600 [AYK57060.1]
GH13 (4): D9C10_14120 [AYK58195.1]; D9C10_02235 (TreC) [AYK56101.1]; D9C10_21680 [AYK59502.1]; D9C10_16445 [AYK58616.1]
GH16 (1): D9C10_18840 [AYK59048.1]
GH23 (4): D9C10_03075 [AYK56242.1]; D9C10_00230 [AYK55750.1]; D9C10_08780 [AYK57253.1]; D9C10_04370 [AYK59683.1]
GH26 (1): D9C10_00760 [AYK55845.1]
GH30 (1): D9C10_08055 [AYK57133.1]
GH32 (2): D9C10_18285 [AYK58947.1]; D9C10_16400 [AYK58610.1]
GH32+CBM66 (1): D9C10_11765 [AYK57784.1]
GH42 (1): D9C10_16235 [AYK58580.1]
GH43 (1): D9C10_12775 [AYK57968.1]
GH43+CBM91 (1): D9C10_08395 [AYK57191.1]
GH46 (1): D9C10_11685 [AYK57768.1]
GH51 (2): D9C10_12730 [AYK57960.1]; D9C10_12620 [AYK59746.1]
GH53 (1): D9C10_16230 [AYK58579.1]
GH65 (1): D9C10_16450 [AYK58617.1]
GH68 (1): D9C10_16395 [AYK58609.1]
GH73 (4): D9C10_15750 [AYK58493.1]; D9C10_01095 [AYK55900.1]; D9C10_17125 [AYK58738.1]; D9C10_14015 [AYK58177.1]
GH105 (1): D9C10_13385 [AYK58082.1]
GH113 (1): D9C10_14920 [AYK58342.1]
GH171 (1): D9C10_21060 [AYK59401.1]
GHnc (1): D9C10_22590 [AYK59850.1]
GT1 (3): D9C10_08950 [AYK57285.1]; D9C10_04835 [AYK56554.1]; D9C10_00680 [AYK55829.1]
GT2 (11): D9C10_18230 [AYK58937.1]; D9C10_05215 [AYK56621.1]; D9C10_02605 [AYK56174.1]; D9C10_09160 [AYK57324.1]; D9C10_01990 [AYK56057.1]; D9C10_17005 [AYK58718.1]; D9C10_16305 [AYK58593.1]; D9C10_16330 [AYK58598.1]; D9C10_01660 [AYK56005.1]; D9C10_18270 [AYK58944.1]; D9C10_16315 [AYK58595.1]
GT4 (9): D9C10_16325 [AYK58597.1]; D9C10_17000 [AYK59783.1]; D9C10_13790 [AYK58158.1]; D9C10_10920 [AYK57643.1]; D9C10_17100 [AYK58733.1]; D9C10_17030 [AYK58722.1]; D9C10_13775 [AYK58155.1]; D9C10_16335 [AYK58599.1]; D9C10_09620 (BshA) [AYK57409.1]
GT5 (1): D9C10_13810 (GlgA) [AYK58162.1]
GT8 (1): D9C10_18505 [AYK58987.1]
GT26 (1): D9C10_17115 [AYK58736.1]
GT28 (3): D9C10_05460 [AYK56665.1]; D9C10_06445 (MurG) [AYK56848.1]; D9C10_09305 [AYK57351.1]
GT35 (1): D9C10_13805 [AYK58161.1]
GT51 (4): D9C10_14235 [AYK58215.1]; D9C10_18040 [AYK58900.1]; D9C10_09550 [AYK57396.1]; D9C10_03615 [AYK56341.1]
GT119 (3): D9C10_06440 (SpovE) [AYK56847.1]; D9C10_18325 [AYK58954.1]; D9C10_06255 [AYK56812.1]
GT122 (1): D9C10_16320 [AYK58596.1]
GTnc (3): D9C10_18200 [AYK58931.1]; D9C10_01985 [AYK56056.1]; D9C10_01995 [AYK56058.1]
PL1 (1): D9C10_02120 [AYK56080.1]
PL3 (1): D9C10_16655 [AYK58651.1]
PL9 (1): D9C10_17515 [AYK59786.1]
PL11 (1): D9C10_01850 [AYK56038.1]
CE4 (5): D9C10_07190 [AYK56993.1]; D9C10_04775 [AYK56544.1]; D9C10_20940 [AYK59393.1]; D9C10_03365 [AYK56293.1]; D9C10_02315 [AYK56117.1]
CE7 (1): D9C10_21850 [AYK59531.1]
CE9 (1): D9C10_16690 (NagA) [AYK58658.1]
CE12 (2): D9C10_18870 [AYK59053.1]; D9C10_01855 [AYK56039.1]
CE14 (1): D9C10_09625 (Bshb1) [AYK57410.1]
CBM34+GH13 (1): D9C10_16485 [AYK58620.1]
CBM48+GH13 (1): D9C10_13825 (GlgB) [AYK58165.1]
CBM50 (7): D9C10_09905 [AYK57463.1]; D9C10_05105 [AYK56601.1]; D9C10_05170 [AYK56614.1]; D9C10_04970 [AYK56575.1]; D9C10_05835 [AYK59694.1]; D9C10_12365 [AYK57895.1]; D9C10_12215 [AYK57865.1]
CBM50+CBM50 (2): D9C10_08820 [AYK57261.1]; D9C10_03235 [AYK56272.1]
CBM50+CBM50+CBM50+CBM50 (1): D9C10_08945 [AYK57284.1]
CBM50+CBM50+CBM50+CBM50+CBM50 (1): D9C10_03210 [AYK56267.1]
CBM50+CBM50+CBM50+CBM50+CBM50+CBM50+GH19 (1): D9C10_21340 [AYK59445.1]
CBM50+CBM50+GH18 (2): D9C10_00670 [AYK55827.1]; D9C10_20105 [AYK59252.1]
CBM68+CBM48+GH13 (1): D9C10_13295 (PulA) [AYK58067.1]

Name of this entry: Bacillus subtilis subsp. subtilis MH-1.